# Nitrogen metabolism - Antechinus flavipes (yellow-footed antechinus)
KEGG pathway afz00910
Organism: Antechinus flavipes (yellow-footed antechinus) (Eukaryotes > Animals > Mammals > other Metatheria)
Genes are placed on KEGG's reference pathway by orthology. The organism may not use every step.
Class: Metabolism > Energy metabolism

Reactions
- Ammonia => Carbamoyl phosphate. 2 ATP + Ammonia + CO2 + H2O <=> 2 ADP + Orthophosphate + Carbamoyl phosphate (R00149, EC 6.3.4.16). Catalysed by carbamoyl-phosphate synthase (ammonia): CPS1 (127553150).
- Ammonia => L-Glutamine. ATP + L-Glutamate + Ammonia <=> ADP + Orthophosphate + L-Glutamine (R00253, EC 6.3.1.2). Catalysed by glutamine synthetase: GLUL (127562827).
- L-Glutamate <=> Ammonia. L-Glutamate + NAD+ + H2O <=> 2-Oxoglutarate + Ammonia + NADH + H+ (R00243, EC 1.4.1.3). Catalysed by glutamate dehydrogenase (NAD(P)+): GLUD1 (127551786).
- L-Glutamate <=> Ammonia. L-Glutamate + NADP+ + H2O <=> 2-Oxoglutarate + Ammonia + NADPH + H+ (R00248, EC 1.4.1.3). Catalysed by glutamate dehydrogenase (NAD(P)+): GLUD1.
- CO2 => HCO3-. HCO3- + H+ <=> CO2 + H2O (R10092, EC 4.2.1.1). Catalysed by carbonic anhydrase: CA9 (127540439), 127543707, CA5A (127547812), CA5B (127553613), CA6 (127558175), CA14 (127559117); carbonic anhydrase 2: 127543703; carbonic anhydrase 4: CA4 (127559933).
